Polypeptide chain elongation in Kwoniella heveanensis BCC8398

Class: Protein biosynthesis. Proteins placed by automatic annotation (unreviewed entries).

Member. Genes: I316_07071 (A0A1B9GK11)
  ATP + H2O = ADP + phosphate + H(+) [RHEA:13065]
Other members. Genes: MEF1 (I316_03383, A0A1B9GUY5)
